Aminoacyl-tRNA biosynthesis - Claveliimonas bilis
KEGG pathway cbil00970
Organism: Claveliimonas bilis (Prokaryotes > Bacteria > Clostridia > Claveliimonas)
Derived from the reference map by orthology, which does not show that the pathway is active here.
Class: Genetic Information Processing > Translation

## Reactions
L-Tyrosine => L-Tyrosyl-tRNA(Tyr). ATP + L-Tyrosine + tRNA(Tyr) <=> AMP + Diphosphate + L-Tyrosyl-tRNA(Tyr) (R02918, EC 6.1.1.1). Catalysed by tyrosyl-tRNA synthetase: tyrS (EUBC25_17790).
L-Alanine => L-Alanyl-tRNA. ATP + L-Alanine + tRNA(Ala) <=> AMP + Diphosphate + L-Alanyl-tRNA (R03038, EC 6.1.1.7). Catalysed by alanyl-tRNA synthetase: EUBC25_23570, alaS (EUBC25_26450).
L-Arginine => L-Arginyl-tRNA(Arg). ATP + L-Arginine + tRNA(Arg) <=> AMP + Diphosphate + L-Arginyl-tRNA(Arg) (R03646, EC 6.1.1.19). Catalysed by arginyl-tRNA synthetase: argS (EUBC25_23560).
L-Asparagine => L-Asparaginyl-tRNA(Asn). ATP + L-Asparagine + tRNA(Asn) <=> AMP + Diphosphate + L-Asparaginyl-tRNA(Asn) (R03648, EC 6.1.1.22). Catalysed by asparaginyl-tRNA synthetase: EUBC25_14880.
L-Cysteine => L-Cysteinyl-tRNA(Cys). ATP + L-Cysteine + tRNA(Cys) <=> AMP + Diphosphate + L-Cysteinyl-tRNA(Cys) (R03650, EC 6.1.1.16). Catalysed by cysteinyl-tRNA synthetase: cysS (EUBC25_02440).
L-Glutamine => Glutaminyl-tRNA. ATP + L-Glutamine + tRNA(Gln) <=> AMP + Diphosphate + Glutaminyl-tRNA (R03652, EC 6.1.1.18). Catalysed by glutaminyl-tRNA synthetase: glnS (EUBC25_02390).
Glycine => Glycyl-tRNA(Gly). ATP + Glycine + tRNA(Gly) <=> AMP + Diphosphate + Glycyl-tRNA(Gly) (R03654, EC 6.1.1.14). Catalysed by glycyl-tRNA synthetase: glyQS (EUBC25_20710).
L-Histidine => L-Histidyl-tRNA(His). ATP + L-Histidine + tRNA(His) <=> AMP + Diphosphate + L-Histidyl-tRNA(His) (R03655, EC 6.1.1.21). Catalysed by histidyl-tRNA synthetase: hisS (EUBC25_03120).
L-Isoleucine => L-Isoleucyl-tRNA(Ile). ATP + L-Isoleucine + tRNA(Ile) <=> AMP + Diphosphate + L-Isoleucyl-tRNA(Ile) (R03656, EC 6.1.1.5). Catalysed by isoleucyl-tRNA synthetase: ileS (EUBC25_13540).
L-Leucine => L-Leucyl-tRNA. ATP + L-Leucine + tRNA(Leu) <=> AMP + Diphosphate + L-Leucyl-tRNA (R03657, EC 6.1.1.4). Catalysed by leucyl-tRNA synthetase: leuS (EUBC25_21510).
L-Lysine => L-Lysyl-tRNA. ATP + L-Lysine + tRNA(Lys) <=> AMP + Diphosphate + L-Lysyl-tRNA (R03658, EC 6.1.1.6). Catalysed by lysyl-tRNA synthetase, class II: lysS (EUBC25_12290).
L-Methionine => L-Methionyl-tRNA. ATP + L-Methionine + tRNA(Met) <=> AMP + Diphosphate + L-Methionyl-tRNA (R03659, EC 6.1.1.10). Catalysed by methionyl-tRNA synthetase: metG (EUBC25_14460).
L-Methionyl-tRNA + 10-Formyltetrahydrofolate <=> Tetrahydrofolate + N-Formylmethionyl-tRNA (R03940, EC 2.1.2.9). Catalysed by methionyl-tRNA formyltransferase: fmt (EUBC25_20460).
L-Phenylalanine => L-Phenylalanyl-tRNA(Phe). ATP + L-Phenylalanine + tRNA(Phe) <=> AMP + Diphosphate + L-Phenylalanyl-tRNA(Phe) (R03660, EC 6.1.1.20). Catalysed by phenylalanyl-tRNA synthetase alpha chain: pheS (EUBC25_06120); phenylalanyl-tRNA synthetase beta chain: pheT (EUBC25_06110).
L-Proline => L-Prolyl-tRNA(Pro). ATP + L-Proline + tRNA(Pro) <=> AMP + Diphosphate + L-Prolyl-tRNA(Pro) (R03661, EC 6.1.1.15). Catalysed by prolyl-tRNA synthetase: proS (EUBC25_15030).
L-Serine => L-Seryl-tRNA(Ser). ATP + L-Serine + tRNA(Ser) <=> AMP + Diphosphate + L-Seryl-tRNA(Ser) (R03662, EC 6.1.1.11). Catalysed by seryl-tRNA synthetase: serS (EUBC25_13840).
L-Threonine => L-Threonyl-tRNA(Thr). ATP + L-Threonine + tRNA(Thr) <=> AMP + Diphosphate + L-Threonyl-tRNA(Thr) (R03663, EC 6.1.1.3). Catalysed by threonyl-tRNA synthetase: thrS (EUBC25_23420).
L-Tryptophan => L-Tryptophanyl-tRNA(Trp). ATP + L-Tryptophan + tRNA(Trp) <=> AMP + Diphosphate + L-Tryptophanyl-tRNA(Trp) (R03664, EC 6.1.1.2). Catalysed by tryptophanyl-tRNA synthetase: trpS (EUBC25_01880).
L-Valine => L-Valyl-tRNA(Val). ATP + L-Valine + tRNA(Val) <=> AMP + Diphosphate + L-Valyl-tRNA(Val) (R03665, EC 6.1.1.9). Catalysed by valyl-tRNA synthetase: valS (EUBC25_07450).
L-Aspartate => L-Aspartyl-tRNA(Asp). tRNA(Asp) + L-Aspartate + ATP <=> L-Aspartyl-tRNA(Asp) + Diphosphate + AMP (R05577, EC 6.1.1.12). Catalysed by aspartyl-tRNA synthetase: aspS (EUBC25_03110).
L-Glutamate => L-Glutamyl-tRNA(Glu). tRNA(Glu) + L-Glutamate + ATP <=> L-Glutamyl-tRNA(Glu) + Diphosphate + AMP (R05578, EC 6.1.1.17). Catalysed by glutamyl-tRNA synthetase: gltX (EUBC25_01960).
L-Serine => L-Seryl-tRNA(Sec). ATP + L-Serine + tRNA(Sec) <=> AMP + Diphosphate + L-Seryl-tRNA(Sec) (R08218, EC 6.1.1.11). Catalysed by seryl-tRNA synthetase: serS.
L-Seryl-tRNA(Sec) => L-Selenocysteinyl-tRNA(Sec). L-Seryl-tRNA(Sec) + Selenophosphoric acid <=> L-Selenocysteinyl-tRNA(Sec) + Orthophosphate (R08219, EC 2.9.1.1). Catalysed by L-seryl-tRNA(Ser) seleniumtransferase: selA (EUBC25_09060).

## Other genes on the map
EUBC25_t00080: tRNA-Ala [K14218]
EUBC25_t00170: tRNA-Ala [K14218]
EUBC25_t00260: tRNA-Ala [K14218]
EUBC25_t00090: tRNA-Arg [K14219]
EUBC25_t00230: tRNA-Arg [K14219]
EUBC25_t00430: tRNA-Arg [K14219]
EUBC25_t00530: tRNA-Arg [K14219]
EUBC25_t00160: tRNA-Asn [K14220]
EUBC25_t00360: tRNA-Asn [K14220]
EUBC25_t00120: tRNA-Asp [K14221]
EUBC25_t00270: tRNA-Asp [K14221]
EUBC25_t00380: tRNA-Cys [K14222]
EUBC25_t00390: tRNA-Cys [K14222]
EUBC25_t00070: tRNA-Gln [K14223]
EUBC25_t00450: tRNA-Gln [K14223]
EUBC25_t00150: tRNA-Glu [K14224]
EUBC25_t00370: tRNA-Glu [K14224]
EUBC25_t00400: tRNA-Glu [K14224]
EUBC25_t00050: tRNA-Gly [K14225]
EUBC25_t00340: tRNA-Gly [K14225]
EUBC25_t00350: tRNA-Gly [K14225]
EUBC25_t00420: tRNA-Gly [K14225]
EUBC25_t00440: tRNA-His [K14226]
EUBC25_t00180: tRNA-Ile [K14227]
EUBC25_t00250: tRNA-Ile [K14227]
EUBC25_t00100: tRNA-Leu [K14228]
EUBC25_t00470: tRNA-Leu [K14228]
EUBC25_t00480: tRNA-Leu [K14228]
EUBC25_t00540: tRNA-Leu [K14228]
EUBC25_t00550: tRNA-Leu [K14228]
EUBC25_t00220: tRNA-Lys [K14229]
EUBC25_t00330: tRNA-Lys [K14229]
EUBC25_t00460: tRNA-Lys [K14229]
EUBC25_t00030: tRNA-Met [K14230]
EUBC25_t00130: tRNA-Met [K14230]
EUBC25_t00310: tRNA-Met [K14230]
EUBC25_t00320: tRNA-Phe [K14231]
EUBC25_t00060: tRNA-Pro [K14232]
EUBC25_t00410: tRNA-Pro [K14232]
EUBC25_t00520: tRNA-Pro [K14232]
EUBC25_t00190: tRNA-Ser [K14233]
EUBC25_t00200: tRNA-Ser [K14233]
EUBC25_t00240: tRNA-Ser [K14233]
EUBC25_t00490: tRNA-Ser [K14233]
EUBC25_t00010: tRNA-Thr [K14234]
EUBC25_t00140: tRNA-Thr [K14234]
EUBC25_t00300: tRNA-Thr [K14234]
EUBC25_t00500: tRNA-Trp [K14235]
EUBC25_t00290: tRNA-Tyr [K14236]
EUBC25_t00040: tRNA-Val [K14237]
EUBC25_t00110: tRNA-Val [K14237]
EUBC25_t00280: tRNA-Val [K14237]
EUBC25_t00210: tRNA-Sec [K14238]
